Heme O biosynthesis in Algorimicrobium algoritergicola

Class: Porphyrin-containing compound metabolism. Proteins placed by automatic annotation (unreviewed entries).

Sub-pathway: heme O from protoheme
Step 1 of 1: heme o synthase (EC 2.5.1.141). Genes: cyoE (ES675_05140, A0A5D0R398)
  heme b + (2E,6E)-farnesyl diphosphate + H2O = Fe(II)-heme o + diphosphate [RHEA:28070]
